# Notch signaling pathway - Cricetulus griseus (Chinese hamster)
KEGG pathway cge04330
Organism: Cricetulus griseus (Chinese hamster) (Eukaryotes > Animals > Mammals > Rodents)
Genes are placed on KEGG's reference pathway by orthology. The organism may not use every step.
Class: Environmental Information Processing > Signal transduction

The Notch signaling pathway is an evolutionarily conserved, intercellular signaling mechanism essential for proper embryonic development in all metazoan organisms in the Animal kingdom. The Notch proteins (Notch1-Notch4 in vertebrates) are single-pass receptors that are activated by the Delta (or Delta-like) and Jagged/Serrate families of membrane-bound ligands. They are transported to the plasma membrane as cleaved, but otherwise intact polypeptides. Interaction with ligand leads to two additional proteolytic cleavages that liberate the Notch intracellular domain (NICD) from the plasma membrane. The NICD translocates to the nucleus, where it forms a complex with the DNA binding protein CSL, displacing a histone deacetylase (HDAc)-co-repressor (CoR) complex from CSL. Components of an activation complex, such as MAML1 and histone acetyltransferases (HATs), are recruited to the NICD-CSL complex, leading to the transcriptional activation of Notch target genes.

[Interactions and regulation (reference wiring, genes placed by orthology)]
* Lfng/Mfng/Rfng activates and inhibits Notch1 group (Notch1, Notch2, Notch3, Notch4).
* Notch1 group activates Dtx4 group (Dtx4, Dtx3l, Dtx3, Dtx2, Dtx1).
* Notch1 group is linked to Rbpjl/Rbpj via Notch intracellular domain.
* Rbpjl/Rbpj induces expression of Hes1/113833739 [HES5], Ptcra, Hey1/Hey2/Heyl and 113836467 [NRARP].
* Rbpjl/Rbpj binds Snw1.
* Dll1/Dll4/Dll3 activates Notch1 group.
* Jag1/Jag2 activates and inhibits Notch1 group.
* Adam17 activates Notch1 group.
* Numbl/Numb inhibits Notch1 group.
* Itch inhibits Notch1 group by ubiquitination.
* The complex of Aph1a/Aph1b/113835209 [APH1] + Psen1/Psen2 + Psenen + Ncstn activates Notch1 group.
* The complex of Ep300 group (Ep300, Kat2b, Kat2a, 100770451 [EP300]) + Maml2/Maml3/100768930 [MAML] activates Rbpjl/Rbpj.
* Dvl2/Dvl1/Dvl3 inhibits Notch1 group.
* Spen inhibits Rbpjl/Rbpj.
* The complex of Hdac1/Hdac2/100761556 [HDAC1_2] + Ctbp1/Ctbp2/100762805 [CTBP] inhibits Rbpjl/Rbpj.
* Hes1 inhibits Rbpjl/Rbpj.
* The complex of Hdac1/Hdac2/100761556 [HDAC1_2] + Tle3 group (Tle3, Tle2, Tle6, Tle1, Tle7, 100762258 [GRO]) inhibits Rbpjl/Rbpj.
* The complex of Hdac1/Hdac2/100761556 [HDAC1_2] + Cirsr + Ncor2 inhibits Rbpjl/Rbpj.
* 113836467 [NRARP] inhibits Rbpjl/Rbpj.
* Atxn1l/Atxn1 inhibits Rbpjl/Rbpj.

[Genes]
* Dvl2 (100762587): segment polarity protein dishevelled homolog DVL-2 isoform X2 [K02353]
* Dvl1 (100770288): segment polarity protein dishevelled homolog DVL-1 isoform X4 [K02353]
* Dvl3 (100773535): segment polarity protein dishevelled homolog DVL-3 isoform X2 [K02353]
* Notch1 (100761880): neurogenic locus notch homolog protein 1 isoform X2 [K02599]
* 100762805: LOW QUALITY PROTEIN: C-terminal-binding protein 2-like [K04496; EC 1.1.1.428]
* Ctbp1 (100766703): C-terminal-binding protein 1 isoform X4 [K04496; EC 1.1.1.428]
* Ctbp2 (100769412): C-terminal-binding protein 2 isoform X1 [K04496; EC 1.1.1.428]
* Tle3 (100754091): transducin-like enhancer protein 3 isoform X1 [K04497]
* Tle2 (100760606): transducin-like enhancer protein 2 isoform X1 [K04497]
* 100762258: transducin-like enhancer protein 4 isoform X18 [K04497]
* Tle6 (100769588): transducin-like enhancer protein 6 isoform X2 [K04497]
* Tle1 (100771091): transducin-like enhancer protein 1 isoform X2 [K04497]
* Tle7 (103163901): transducin-like enhancer protein 7 isoform X2 [K04497]
* Ep300 (100762260): histone acetyltransferase p300 [K04498; EC 2.3.1.48]
* 100770451: histone lysine acetyltransferase CREBBP isoform X3 [K04498; EC 2.3.1.48]
* Psen1 (100770550): presenilin-1 [K04505; EC 3.4.23.-]
* Psen2 (100752237): presenilin-2 isoform X1 [K04522; EC 3.4.23.-]
* Itch (100751263): E3 ubiquitin-protein ligase Itchy homolog [K05632; EC 2.3.2.26]
* Lfng (100762397): beta-1,3-N-acetylglucosaminyltransferase lunatic fringe [K05948; EC 2.4.1.222]
* Mfng (100762875): beta-1,3-N-acetylglucosaminyltransferase manic fringe [K05948; EC 2.4.1.222]
* Rfng (100771257): LOW QUALITY PROTEIN: beta-1,3-N-acetylglucosaminyltransferase radical fringe isoform X2 [K05948; EC 2.4.1.222]
* Dll1 (100750697): delta-like protein 1 [K06051]
* Dll4 (100763048): delta-like protein 4 isoform X2 [K06051]
* Dll3 (100773804): delta-like protein 3 isoform X2 [K06051]
* Jag1 (100750525): protein jagged-1 isoform X3 [K06052]
* Rbpjl (100759718): recombining binding protein suppressor of hairless-like protein [K06053]
* Rbpj (100774626): recombining binding protein suppressor of hairless isoform X1 [K06053]
* Hes1 (100752756): transcription factor HES-1 isoform X2 [K06054]
* 113833739: transcription factor HES-5 [K06055]
* Ptcra (100773332): pre T-cell antigen receptor alpha [K06056]
* Numbl (100769776): numb-like protein isoform X2 [K06057]
* Numb (100771300): protein numb homolog isoform X1 [K06057]
* Dtx4 (100755527): E3 ubiquitin-protein ligase DTX4 isoform X1 [K06058; EC 2.3.2.27]
* Dtx3l (100759272): E3 ubiquitin-protein ligase DTX3L isoform X1 [K06058; EC 2.3.2.27]
* Dtx3 (100764385): probable E3 ubiquitin-protein ligase DTX3 isoform X2 [K06058; EC 2.3.2.27]
* Dtx2 (100764941): probable E3 ubiquitin-protein ligase DTX2 isoform X1 [K06058; EC 2.3.2.27]
* Dtx1 (100772295): E3 ubiquitin-protein ligase DTX1 isoform X2 [K06058; EC 2.3.2.27]
* Adam17 (100684971): disintegrin and metalloproteinase domain-containing protein 17 precursor [K06059; EC 3.4.24.86]
* Maml2 (100762611): LOW QUALITY PROTEIN: mastermind-like protein 2 [K06061]
* Maml3 (100767462): mastermind-like protein 3 isoform X2 [K06061]
* 100768930: LOW QUALITY PROTEIN: mastermind-like protein 1 isoform X3 [K06061]
* Kat2b (100772054): histone acetyltransferase KAT2B isoform X2 [K06062; EC 2.3.1.48]
* Kat2a (100774478): LOW QUALITY PROTEIN: histone acetyltransferase KAT2A isoform X2 [K06062; EC 2.3.1.48]
* Snw1 (100759596): SNW domain-containing protein 1 [K06063]
* Ncor2 (100769124): nuclear receptor corepressor 2 isoform X2 [K06065]
* Cirsr (100771162): corepressor interacting with RBPJ 1 [K06066]
* Hdac1 (100752721): histone deacetylase 1 [K06067; EC 3.5.1.98]
* 100761556: histone deacetylase 1-like [K06067; EC 3.5.1.98]
* Hdac2 (100764557): histone deacetylase 2 isoform X2 [K06067; EC 3.5.1.98]
* Psenen (103161443): gamma-secretase subunit PEN-2 isoform X2 [K06170]
* Ncstn (100761836): nicastrin [K06171]
* Aph1a (100760965): gamma-secretase subunit APH-1A [K06172]
* Aph1b (100772143): gamma-secretase subunit APH-1B isoform X1 [K06172]
* 113835209: gamma-secretase subunit APH-1B-like [K06172]
* Hey1 (100752534): hairy/enhancer-of-split related with YRPW motif protein 1 isoform X3 [K09091]
* Hey2 (100755611): hairy/enhancer-of-split related with YRPW motif protein 2 isoform X2 [K09091]
* Heyl (100771786): hairy/enhancer-of-split related with YRPW motif-like protein [K09091]
* Notch2 (100771788): neurogenic locus notch homolog protein 2 isoform X2 [K20994]
* Notch3 (100753340): neurogenic locus notch homolog protein 3 isoform X3 [K20995]
* Notch4 (100765940): LOW QUALITY PROTEIN: neurogenic locus notch homolog protein 4 isoform X2 [K20996]
* Jag2 (100753300): protein jagged-2 isoform X2 [K21635]
* Atxn1l (100755753): ataxin-1-like isoform X1 [K23616]
* Atxn1 (107978826): ataxin-1 [K23616]
* Spen (100754338): msx2-interacting protein isoform X2 [K25100]
* 113836467: notch-regulated ankyrin repeat-containing protein [K26480]
